L-leucine biosynthesis in Martinezella lusitana

Class: Amino-acid biosynthesis. Proteins placed by automatic annotation (unreviewed entries).

Sub-pathway: L-leucine from 3-methyl-2-oxobutanoate
Step 1 of 4: 2-isopropylmalate synthase (EC 2.3.3.13). Genes: leuA (GA0061101_12288, A0A1C3X202), leuA (GR212_17960, A0A6L9UAG2), leuA (GR212_24450, A0A6L9UEZ5), leuA (GGD46_001528, A0A7X0IQT7), leuA (GGD46_001675, A0A7X0IR13)
  3-methyl-2-oxobutanoate + acetyl-CoA + H2O = (2S)-2-isopropylmalate + CoA + H(+) [RHEA:21524]
Step 2 of 4: 3-isopropylmalate dehydratase (EC 4.2.1.33). Genes: leuD (GA0061101_10297, A0A1C3UC54), leuC (GA0061101_102377, A0A1C3UGZ0), leuC (GR212_13675, A0A6L9U958), leuD (GR212_14890, A0A6L9U9T2), leuC (GGD46_002646, A0A7X0IQM1), leuD (GGD46_002912, A0A7X0IRR0), GGD46_004412 (A0A7X0IW79)
  (2R,3S)-3-isopropylmalate = (2S)-2-isopropylmalate [RHEA:32287]
Step 3 of 4: 3-isopropylmalate dehydrogenase (EC 1.1.1.85). Genes: leuB (GA0061101_10294, A0A1C3UC14), leuB (GR212_14900, A0A6L9U643), leuB (GGD46_002914, A0A7X0ITZ1)
  (2R,3S)-3-isopropylmalate + NAD(+) = 4-methyl-2-oxopentanoate + CO2 + NADH [RHEA:32271]
Step 4 of 4: branched-chain-amino-acid transaminase (EC 2.6.1.42). Genes: GGD46_001126 (A0A7X0IMX8)
  L-isoleucine + 2-oxoglutarate = (S)-3-methyl-2-oxopentanoate + L-glutamate [RHEA:24801]
  L-leucine + 2-oxoglutarate = 4-methyl-2-oxopentanoate + L-glutamate [RHEA:18321]
  L-valine + 2-oxoglutarate = 3-methyl-2-oxobutanoate + L-glutamate [RHEA:24813]
Step 4 of 4: branched-chain-amino-acid transaminase (EC 2.6.1.42). Genes: GR212_11680 (A0A6L9U322)
  L-isoleucine + 2-oxoglutarate = (S)-3-methyl-2-oxopentanoate + L-glutamate [RHEA:24801]
  L-valine + 2-oxoglutarate = 3-methyl-2-oxobutanoate + L-glutamate [RHEA:24813]
  L-leucine + 2-oxoglutarate = 4-methyl-2-oxopentanoate + L-glutamate [RHEA:18321]
Step 4 of 4: branched-chain-amino-acid transaminase (EC 2.6.1.42). Genes: GA0061101_103388 (A0A1C3UUY4)
  L-valine + 2-oxoglutarate = 3-methyl-2-oxobutanoate + L-glutamate [RHEA:24813]
  L-isoleucine + 2-oxoglutarate = (S)-3-methyl-2-oxopentanoate + L-glutamate [RHEA:24801]
  L-leucine + 2-oxoglutarate = 4-methyl-2-oxopentanoate + L-glutamate [RHEA:18321]
